MapMan bin: Lipid metabolism > sphingolipid metabolism > sphingolipid phosphorylation > long-chain base phosphate metabolism > sphingoid long-chain base kinase (LCBK1)
Species: Glycine max
Database: MapMan bin assignment (MapMan store resource 533)
Identifier: 5.4.5.3.1
Parent bin: Lipid metabolism > sphingolipid metabolism > sphingolipid phosphorylation > long-chain base phosphate metabolism

Genes assigned to this bin (2):
- LOC100788629 (sphingoid long-chain bases kinase 1)
- LOC100800104 (sphingoid long-chain bases kinase 1)
